Pathway: Nitrogen metabolism - Edwardsiella tarda
KEGG pathway etd00910
Organism: Edwardsiella tarda (Prokaryotes > Bacteria > Enterobacteria > Edwardsiella)
The steps and any description are KEGG's general ones. This genome's genes are matched to them by orthology.
Class: Metabolism > Energy metabolism

The biological process of the nitrogen cycle is a complex interplay among different microorganisms catalyzing different reactions, where nitrogen is found in various oxidation states ranging from +5 in nitrate to -3 in ammonia. The core nitrogen cycle involves four reduction pathways and two oxidation pathways. Nitrogen fixation is the process of reducing atmospheric molecular nitrogen to ammonia, a biologically useful reduced form incorporated into amino acids and other vital compounds. The ability of fixing atmospheric nitrogen by the nitrogenase enzyme complex is present in restricted prokaryotes (diazotrophs). The other reduction pathways are assimilatory nitrate reduction and dissimilatory nitrate reduction both for conversion to ammonia, and denitrification. Denitrification is a respiration in which nitrate or nitrite is reduced as a terminal electron acceptor under low oxygen or anoxic conditions, producing gaseous nitrogen compounds (N2, NO and N2O) to the atmosphere. The two oxidation pathways are nitrification and anaerobic ammonium oxidation (anammox). Nitrification is the oxidation of ammonia (NH3) with oxygen into nitrite followed by the oxidation of nitrite into nitrate. The first step is performed by ammonia-oxidizing microorganisms (e.g., Nitrosomonas and Nitrosococcus) and the second step by nitrite-oxidizing microorganisms (e.g., Nitrobacter). Anammox is a biochemical process of oxidizing ammonium (NH4+) into dinitrogen gas (N2) using nitrite as an electron acceptor. It occurs in the anammoxosome, a membrane bound compartment inside the cytoplasm, of anammox bacteria (e.g., Planctomycetes).

Dissimilatory nitrate reduction, nitrate => ammonia (module M00530, partly present)
Step 1: Nitrate => Nitrite. Nitrite + Acceptor + H2O <=> Nitrate + Reduced acceptor (R00798, EC 1.7.99.-). Catalysed by nitrate reductase / nitrite oxidoreductase, alpha subunit: ETAF_0219; nitrate reductase / nitrite oxidoreductase, beta subunit: ETAF_0218; nitrate reductase gamma subunit: ETAF_0216; nitrate reductase (cytochrome): ETAF_1042; nitrate reductase (cytochrome), electron transfer subunit: napB (ETAF_1045). Alternatively: Nitrate + Hydroquinone <=> Nitrite + Quinone + H2O (R09497, EC 1.7.5.1). Catalysed by nitrate reductase / nitrite oxidoreductase, alpha subunit: ETAF_0219; nitrate reductase / nitrite oxidoreductase, beta subunit: ETAF_0218; nitrate reductase gamma subunit: ETAF_0216. Alternatively: 2 Ferrocytochrome + Nitrate <=> 2 Ferricytochrome + Nitrite + H2O (R03071, EC 1.9.6.1). Catalysed by nitrate reductase (cytochrome): ETAF_1042.
Step 2: Nitrite => Ammonia. Ammonia + 2 H2O + 6 Ferricytochrome c <=> Nitrite + 6 Ferrocytochrome c + 6 H+ (R05712, EC 1.7.2.2). Catalysed by nitrite reductase (cytochrome c-552): ETAF_2534.

Further reactions
- Carbamoyl phosphate => Carbamate. ATP + Carbamate <=> ADP + Carbamoyl phosphate (R01395, EC 2.7.2.2). Catalysed by carbamate kinase: yqeA (ETAF_2864).
- Ammonia => L-Glutamine. ATP + L-Glutamate + Ammonia <=> ADP + Orthophosphate + L-Glutamine (R00253, EC 6.3.1.2). Catalysed by glutamine synthetase: ETAF_3155.
- L-Glutamate <=> Ammonia. L-Glutamate + NADP+ + H2O <=> 2-Oxoglutarate + Ammonia + NADPH + H+ (R00248, EC 1.4.1.13, 1.4.1.4). Catalysed by glutamate dehydrogenase (NADP+): ETAF_3039; glutamate synthase (NADPH) large chain: ETAF_0478; glutamate synthase (NADPH) small chain: ETAF_0477.
- L-Glutamine => L-Glutamate. 2 L-Glutamate + NADP+ <=> L-Glutamine + 2-Oxoglutarate + NADPH + H+ (R00114, EC 1.4.1.13). Catalysed by glutamate synthase (NADPH) large chain: ETAF_0478; glutamate synthase (NADPH) small chain: ETAF_0477.
- CO2 => HCO3-. HCO3- + H+ <=> CO2 + H2O (R10092, EC 4.2.1.1). Catalysed by carbonic anhydrase: ETAF_0614.
- Hydroxylamine => Ammonia. Ammonia + NAD+ + H2O <=> Hydroxylamine + NADH + H+ (R00143, EC 1.7.99.1). Catalysed by hydroxylamine reductase: ETAF_2006.

Other genes on the map
- ETAF_0220: Nitrate/nitrite transporter [K02575]
